Glycerolipid metabolism in Lentibacillus amyloliquefaciens LAM0015
Subsystem of EMBL GEMs Lentibacillus amyloliquefaciens LAM0015, a genome-scale metabolic model of Lentibacillus amyloliquefaciens LAM0015. It holds 3 reactions and 7 genes.
The model file names no subsystems; reactions are grouped by the subsystem or pathway that their identifiers have in BiGG, VMH, KEGG or MetaCyc, so a group may be only a fragment of its pathway.

reaction | equation | compartment | EC | gene rule | PMID
ALCD19y: Alcohol dehydrogenase  glycerol  NADP | D-Glyceraldehyde + H+ + NADPH → Glycerol + NADP+ | cytosol | 1.1.1.72 | WP_068442707.1 or WP_068446614.1 | -
DHAK: Dihydroxyacetone kinase | ATP + Dihydroxyacetone → ADP + Dihydroxyacetone phosphate + H+ | cytosol | 2.7.1.29 | WP_068447028.1 or WP_068447823.1 | -
GLYALDDr: D-Glyceraldehyde dehydrogenase | D-Glyceraldehyde + H2O + NAD+ → (R)-Glycerate + 2 H+ + NADH | cytosol | 1.2.1.3 | WP_068446345.1 or WP_068447734.1 or WP_082684237.1 | -

Genes: WP_068442707.1, WP_068446614.1, WP_068447028.1, WP_068447823.1, WP_068446345.1, WP_068447734.1, WP_082684237.1